Protein lipoylation via endogenous pathway in Acidiphilium rubrum

Class: Protein modification. Proteins placed by automatic annotation (unreviewed entries).

Sub-pathway: protein N(6)-(lipoyl)lysine from octanoyl-[acyl-carrier-protein]
Step 1 of 2: lipoyl(octanoyl) transferase (EC 2.3.1.181). Genes: lipB (SAMN05421828_104200, A0A8G2FL99)
  octanoyl-[ACP] + L-lysyl-[protein] = N(6)-octanoyl-L-lysyl-[protein] + holo-[ACP] + H(+) [RHEA:17665]
Step 2 of 2: lipoyl synthase (EC 2.8.1.8). Genes: lipA (SAMN05421828_101227, A0A8G2FEY8)
  [[Fe-S] cluster scaffold protein carrying a second [4Fe-4S](2+) cluster] + N(6)-octanoyl-L-lysyl-[protein] + 2 oxidized [2Fe-2S]-[ferredoxin] + 2 S-adenosyl-L-methionine + 4 H(+) = [[Fe-S] cluster scaffold protein] + N(6)-[(R)-dihydrolipoyl]-L-lysyl-[protein] + 4 Fe(3+) + 2 hydrogen sulfide + 2 5'-deoxyadenosine + 2 L-methionine + 2 reduced [2Fe-2S]-[ferredoxin] [RHEA:16585]
